Lamb3
Organism: Mus musculus (translated from human by orthology)
Identifier: Q61087
Protein name: Laminin subunit beta-3

Regulation collected from pathway and interaction resources:
1. Signalling regulators without a cited paper, each activates Lamb3: Casp3, Casp7, Egf, Egfr, Prkca [Wang]
2. Ar (Androgen receptor) regulates transcription of Lamb3 [HTRIdb; PMID 20610535]
3. Smad4 (SMAD family member 4) induces transcription of Lamb3 [ExTRI, NTNU.Curated; PMID 18664273]
4. Trim28 (Transcription intermediary factor 1-beta) regulates transcription of Lamb3 [PAZAR; PMID 17542650]
5. Binding partners, no direction known: Lamc2 [HPRD, NetPath, Wang; PMID 10964684, 12867433, 8143784]; Thbs1 [HINT, HPRD; PMID 18254948, 9840442]